Transport, Outer Membrane in Ketogulonicigenium robustum SPU B003
Subsystem of EMBL GEMs Ketogulonicigenium robustum SPU B003, a genome-scale metabolic model of Ketogulonicigenium robustum SPU B003. It holds 15 reactions and 8 genes.
The model file names no subsystems; reactions are grouped by the subsystem or pathway that their identifiers have in BiGG, VMH, KEGG or MetaCyc, so a group may be only a fragment of its pathway.

- 4-Hydroxybenzoate [extracellular space] ⇌ 4-Hydroxybenzoate [periplasm]. 4-Hydroxybenzoate transport (extracellular), encoded by WP_085785189.1 or WP_085785415.1.
- Catechol [extracellular space] ⇌ Catechol [periplasm]. Catechol transport via diffusion  extracellular to periplasm, no gene assigned.
- Chromate [extracellular space] ⇌ Chromate [periplasm]. Cromate transport via diffusion (extracellular to periplasm), encoded by WP_085785189.1 or WP_085785415.1.
- Fe(III)dicitrate [extracellular space] + H+ [periplasm] → H+ [cytosol] + Fe(III)dicitrate [periplasm]. Ferric-dicitrate transport via ton system (extracellular), no gene assigned.
- Fe-enterobactin [extracellular space] + H+ [periplasm] → H+ [cytosol] + Fe-enterobactin [periplasm]. Fe-enterobactin transport via ton system (extracellular), no gene assigned.
- Guanine [extracellular space] ⇌ Guanine [periplasm]. Guanine transport via diffusion (extracellular to periplasm), encoded by WP_085785189.1 or WP_085785415.1.
- 4-Hydroxyphenylacetate [extracellular space] ⇌ 4-Hydroxyphenylacetate [periplasm]. 4-hydroxyphenylacetate transport via diffusion (extracellular to periplasm), encoded by WP_085787527.1.
- KDO(2)-lipid IV(A) [periplasm] → KDO(2)-lipid IV(A) [extracellular space]. KDO(2)-lipid IV A transport via vector (periplasm to extracellular), no gene assigned.
- Toluene [extracellular space] ⇌ Toluene [periplasm]. Toluene  outer membrane porin transport, encoded by WP_085785189.1 or WP_085785415.1.
- Tetradecanoate (n-C14:0) [extracellular space] → Tetradecanoate (n-C14:0) [periplasm]. Tetradecanoate transport via facilitated irreversible diffusion (extracellular to periplasm), no gene assigned.
- Uridine [extracellular space] ⇌ Uridine [periplasm]. Uridine transport via diffusion (extracellular to periplasm), no gene assigned.
- Novobiocin [extracellular space] ⇌ Novobiocin [periplasm]. Novobiocin transport via diffusion (extracellular to periplasm), spontaneous (no gene).
- H+ [periplasm] + Novobiocin [periplasm] → H+ [cytosol] + Novobiocin [extracellular space]. Novobiocin transport via TolC system, encoded by (WP_085785258.1 and WP_085785262.1 and WP_085787170.1) or (WP_085785258.1 and WP_085785262.1 and WP_085787452.1) or (WP_085785258.1 and WP_085787452.1 and WP_085787453.1).
- Rifampin [extracellular space] ⇌ Rifampin [periplasm]. Rifampin transport via diffusion (extracellular to periplasm), spontaneous (no gene).
- H+ [periplasm] + Rifampin [periplasm] → H+ [cytosol] + Rifampin [extracellular space]. Rifampin transport via TolC system, encoded by (WP_085785258.1 and WP_085785262.1 and WP_085787170.1) or (WP_085785258.1 and WP_085785262.1 and WP_085787452.1) or (WP_085785258.1 and WP_085787452.1 and WP_085787453.1).